A KEGG organism pathway
Organism: Mycolicibacterium psychrotolerans (Prokaryotes > Bacteria > Actinomycetota > Mycolicibacterium)
Derived from the reference map by orthology, which does not show that the pathway is active here.

[Reaction sequence 1]
1. Pimeloyl-[acyl-carrier protein] => 8-Amino-7-oxononanoate. Pimeloyl-[acyl-carrier protein] + L-Alanine <=> 8-Amino-7-oxononanoate + Acyl-carrier protein + CO2 (R10124, EC 2.3.1.47). Catalysed by 8-amino-7-oxononanoate synthase: bioF (MPSYJ_39040).
2. New starting compound: Pimeloyl-CoA => 8-Amino-7-oxononanoate. Pimeloyl-CoA + L-Alanine <=> 8-Amino-7-oxononanoate + CoA + CO2 (R03210, EC 2.3.1.47). Catalysed by 8-amino-7-oxononanoate synthase: bioF.
3. 8-Amino-7-oxononanoate => 7,8-Diaminononanoate. S-Adenosyl-L-methionine + 8-Amino-7-oxononanoate <=> S-Adenosyl-4-methylthio-2-oxobutanoate + 7,8-Diaminononanoate (R03231, EC 2.6.1.62). Catalysed by adenosylmethionine---8-amino-7-oxononanoate aminotransferase: bioA (MPSYJ_39050).
4. 7,8-Diaminononanoate => Dethiobiotin. ATP + 7,8-Diaminononanoate + CO2 <=> ADP + Orthophosphate + Dethiobiotin (R03182, EC 6.3.3.3). Catalysed by dethiobiotin synthetase: bioD (MPSYJ_39030).
5. Dethiobiotin => Biotin. Dethiobiotin + Sulfur donor + 2 S-Adenosyl-L-methionine + 2 e- + 2 H+ <=> Biotin + 2 L-Methionine + 2 5'-Deoxyadenosine (R01078, EC 2.8.1.6). Catalysed by biotin synthase: bioB (MPSYJ_38990).

[Further reactions]
* Malonyl-[acp] methyl ester => 3-Ketoglutaryl-[acp] methyl ester. Malonyl-[acp] methyl ester + Malonyl-[acyl-carrier protein] <=> 3-Ketoglutaryl-[acp] methyl ester + CO2 + Acyl-carrier protein (R10115, EC 2.3.1.179). Catalysed by 3-oxoacyl-[acyl-carrier-protein] synthase II: fabF (MPSYJ_50320).
* 3-Ketoglutaryl-[acp] methyl ester => 3-Hydroxyglutaryl-[acp] methyl ester. 3-Ketoglutaryl-[acp] methyl ester + NADPH + H+ <=> 3-Hydroxyglutaryl-[acp] methyl ester + NADP+ (R10116, EC 1.1.1.100). Catalysed by 3-oxoacyl-[acyl-carrier protein] reductase: MPSYJ_25970, fabG_1 (MPSYJ_06290), MPSYJ_13650, MPSYJ_16010, MPSYJ_18910, MPSYJ_33780, fabG_4 (MPSYJ_46420).
* Glutaryl-[acp] methyl ester => 3-Ketopimeloyl-[acp] methyl ester. Glutaryl-[acp] methyl ester + Malonyl-[acyl-carrier protein] <=> 3-Ketopimeloyl-[acp] methyl ester + CO2 + Acyl-carrier protein (R10119, EC 2.3.1.179). Catalysed by 3-oxoacyl-[acyl-carrier-protein] synthase II: fabF.
* 3-Ketopimeloyl-[acp] methyl ester => 3-Hydroxypimeloyl-[acp] methyl ester. 3-Ketopimeloyl-[acp] methyl ester + NADPH + H+ <=> 3-Hydroxypimeloyl-[acp] methyl ester + NADP+ (R10120, EC 1.1.1.100). Catalysed by 3-oxoacyl-[acyl-carrier protein] reductase: MPSYJ_25970, fabG_1, MPSYJ_13650, MPSYJ_16010, MPSYJ_18910, MPSYJ_33780, fabG_4.
* 8-Amino-7-(carboxyamino)nonanoate => Dethiobiotin. 8-Amino-7-(carboxyamino)nonanoate + ATP <=> Dethiobiotin + ADP + Orthophosphate (R12934, EC 6.3.3.3). Catalysed by dethiobiotin synthetase: bioD.
* Biotin => Biotinyl-5'-AMP. ATP + Biotin <=> Diphosphate + Biotinyl-5'-AMP (R01074, EC 6.3.4.15). Catalysed by BirA family transcriptional regulator, biotin operon repressor / biotin---[acetyl-CoA-carboxylase] ligase: MPSYJ_49780.
* Biotinyl-5'-AMP => Holo-[carboxylase]. Biotinyl-5'-AMP + Apo-[carboxylase] <=> AMP + Holo-[carboxylase] (R05145, EC 6.3.4.15). Catalysed by BirA family transcriptional regulator, biotin operon repressor / biotin---[acetyl-CoA-carboxylase] ligase: MPSYJ_49780.
* Biotin sulfoxide => Biotin. Biotin sulfoxide + NADPH + H+ <=> Biotin + NADP+ + H2O (R10127, EC 1.-.-.-). Catalysed by biotin/methionine sulfoxide reductase: MPSYJ_42450.

The pathway described above: Biotin metabolism - Mycolicibacterium psychrotolerans
KEGG pathway mpsc00780
Class: Metabolism > Metabolism of cofactors and vitamins

[Modules complete in this genome]
* Biotin biosynthesis, pimeloyl-ACP/CoA => biotin (M00123)
